Nitrogen metabolism in Sitophilus oryzae

Class: Energy metabolism. Proteins placed by automatic annotation (unreviewed entries).

Member: glutamate synthase (NADH) (EC 1.4.1.14). Genes: LOC115886449 (A0A6J2YF11)
  2 L-glutamate + NAD(+) = L-glutamine + 2-oxoglutarate + NADH + H(+) [RHEA:13753]
